Transport, Outer Membrane in Microvirga guangxiensis CGMCC 1 7666
Subsystem of EMBL GEMs Microvirga guangxiensis CGMCC 1 7666, a genome-scale metabolic model of Microvirga guangxiensis CGMCC 1 7666. It holds 23 reactions and 7 genes.
The model file names no subsystems; reactions are grouped by the subsystem or pathway that their identifiers have in BiGG, VMH, KEGG or MetaCyc, so a group may be only a fragment of its pathway.

reaction | equation | compartment | EC | gene rule | PMID
4-Hydroxybenzoate transport (extracellular) | 4-Hydroxybenzoate [extracellular space] <-> 4-Hydroxybenzoate [periplasm] | several | - | WP_091134978.1 or WP_091137548.1 | -
Arsenate transporter (extracellular to periplasm) | Arsenate [extracellular space] <-> Arsenate [periplasm] | several | - | WP_091134978.1 or WP_091137548.1 | -
Fatty acid (dodecanoate) transport via facilitated irreversible diffusion (extracellular to periplasm) | Dodecanoate (n-C12:0) [extracellular space] -> Dodecanoate (n-C12:0) [periplasm] | several | - | WP_091134561.1 | -
Fe-enterobactin transport via ton system (extracellular) | Fe-enterobactin [extracellular space] + H+ [periplasm] -> H+ [cytosol] + Fe-enterobactin [periplasm] | several | - | - | -
Guanine transport via diffusion (extracellular to periplasm) | Guanine [extracellular space] <-> Guanine [periplasm] | several | - | WP_091134978.1 or WP_091137548.1 | -
Hexadecanoate transport via facilitated irreversible diffusion (extracellular to periplasm) | Hexadecanoate (n-C16:0) [extracellular space] -> Hexadecanoate (n-C16:0) [periplasm] | several | - | WP_091134561.1 | -
Hexadecenoate transport via facilitated irreversible diffusion (extracellular to periplasm) | Hexadecenoate (n-C16:1) [extracellular space] -> Hexadecenoate (n-C16:1) [periplasm] | several | - | WP_091134561.1 | -
4-hydroxyphenylacetate transport via diffusion (extracellular to periplasm) | 4-Hydroxyphenylacetate [extracellular space] <-> 4-Hydroxyphenylacetate [periplasm] | several | - | WP_091136141.1 | -
Isobutyrate transport via diffusion (extracellular to periplasm) | Isobutyrate [extracellular space] <-> Isobutyrate [periplasm] | several | - | WP_091134978.1 or WP_091137548.1 | -
KDO(2)-lipid IV A transport via vector (periplasm to extracellular) | KDO(2)-lipid IV(A) [periplasm] -> KDO(2)-lipid IV(A) [extracellular space] | several | - | - | -
L-cysteate transport via ABC system  (extracellular to periplasm) | L-Cysteate [extracellular space] <-> L-Cysteate [periplasm] | several | - | WP_091134978.1 or WP_091137548.1 | -
Octadecanoate transport via facilitated irreversible diffusion (extracellular to periplasm) | Octadecanoate (n-C18:0) [extracellular space] -> Octadecanoate (n-C18:0) [periplasm] | several | - | WP_091134561.1 | -
Octadecenoate (n-C18:1) transport via facilitated irreversible diffusion (extracellular to periplasm) | Octadecenoate (n-C18:1) [extracellular space] -> Octadecenoate (n-C18:1) [periplasm] | several | - | WP_091134561.1 | -
Oxalate:Formate antiporter (extracellular to periplasm) | Oxalate [extracellular space] <-> Oxalate [periplasm] | several | - | WP_091134978.1 or WP_091137548.1 | -
Salmochelin S4 Fe III transport via ton system extracellular | H+ [periplasm] + Salmochelin-S4-Fe-III [extracellular space] -> H+ [cytosol] + Salmochelin-S4-Fe-III [periplasm] | several | - | - | -
Toluene  outer membrane porin transport | Toluene [extracellular space] <-> Toluene [periplasm] | several | - | WP_091134978.1 or WP_091137548.1 | -
Tetradecanoate transport via facilitated irreversible diffusion (extracellular to periplasm) | Tetradecanoate (n-C14:0) [extracellular space] -> Tetradecanoate (n-C14:0) [periplasm] | several | - | WP_091134561.1 | -
Tetradecenoate transport via facilitated irreversible diffusion (extracellular to periplasm) | Tetradecenoate (n-C14:1) [extracellular space] -> Tetradecenoate (n-C14:1) [periplasm] | several | - | WP_091134561.1 | -
Uridine transport via diffusion (extracellular to periplasm) | Uridine [extracellular space] <-> Uridine [periplasm] | several | - | - | -
Novobiocin transport via diffusion (extracellular to periplasm) | Novobiocin [extracellular space] <-> Novobiocin [periplasm] | several | - | none (spontaneous) | -
Novobiocin transport via TolC system | H+ [periplasm] + Novobiocin [periplasm] -> H+ [cytosol] + Novobiocin [extracellular space] | several | - | WP_091135789.1 and WP_091136403.1 and WP_091138314.1 | -
Rifampin transport via diffusion (extracellular to periplasm) | Rifampin [extracellular space] <-> Rifampin [periplasm] | several | - | none (spontaneous) | -
Rifampin transport via TolC system | H+ [periplasm] + Rifampin [periplasm] -> H+ [cytosol] + Rifampin [extracellular space] | several | - | WP_091135789.1 and WP_091136403.1 and WP_091138314.1 | -

Genes: WP_091134978.1, WP_091137548.1, WP_091134561.1, WP_091136141.1, WP_091135789.1, WP_091136403.1, WP_091138314.1